Organism: Haloarcula japonica DSM 6131. Proteins placed by automatic annotation (unreviewed entries).

Sub-pathway: UDP from UMP (UMPK route)
Step 1 of 1: UMP kinase (EC 2.7.4.22). Genes: pyrH (C444_16018, M0L5R6)
  UMP + ATP = UDP + ADP [RHEA:24400]

Sub-pathway: CTP from UDP
Step 2 of 2: CTP synthase (glutamine hydrolyzing) (EC 6.3.4.2). Genes: pyrG (C444_14736, M0L6W5)
  UTP + L-glutamine + ATP + H2O = CTP + L-glutamate + ADP + phosphate + 2 H(+) [RHEA:26426]
  L-glutamine + H2O = L-glutamate + NH4(+) [RHEA:15889]
  UTP + NH4(+) + ATP = CTP + ADP + phosphate + 2 H(+) [RHEA:16597]

Pathway: CTP biosynthesis via de novo pathway (pyrimidine metabolism) in Haloarcula japonica DSM 6131.
